Polypeptide chain elongation in [Clostridium] innocuum 2959

Class: Protein biosynthesis. Proteins placed by automatic annotation (unreviewed entries).

Other members. Genes: efp (HMPREF1094_03408, N9V536)
